Organism: Mionectes macconnelli. Proteins placed by automatic annotation (unreviewed entries).

Member: non-specific serine/threonine protein kinase (EC 2.7.11.1). Genes: Dcaf1 (MIOMAC_R07748, A0A7K5JZ84)
  L-seryl-[protein] + ATP = O-phospho-L-seryl-[protein] + ADP + H(+) [RHEA:17989]
  L-threonyl-[protein] + ATP = O-phospho-L-threonyl-[protein] + ADP + H(+) [RHEA:46608]
Member: small monomeric GTPase (EC 3.6.5.2). Genes: Rab40c (MIOMAC_R04537, A0A7K5JXL1)
  GTP + H2O = GDP + phosphate + H(+) [RHEA:19669]
Other members. Genes: Spsb4 (MIOMAC_R09047, A0A7K5JI38), Ubr3 (MIOMAC_R05951, A0A7K5JJ72), Ubac1 (MIOMAC_R01511, A0A7K5JJL4), Trip12 (MIOMAC_R09023, A0A7K5JJU5), Asb6 (MIOMAC_R10444, A0A7K5JJV1), Asb4 (MIOMAC_R01884, A0A7K5JJY1), Cul3 (MIOMAC_R09025, A0A7K5JK41), Cul5 (MIOMAC_R06136, A0A7K5JKF5), Rnf2 (MIOMAC_R11947, A0A7K5JKP5), Fbxo43 (MIOMAC_R00279, A0A7K5JLV3), Fbxo5 (MIOMAC_R11062, A0A7K5JMH3), Socs1_0 (MIOMAC_R04975, A0A7K5JMN0), Nedd4 (MIOMAC_R03092, A0A7K5JMX8), Dcaf13 (MIOMAC_R03369, A0A7K5JNC5), Tulp4 (MIOMAC_R12401, A0A7K5JNQ4), Prkn (MIOMAC_R05164, A0A7K5JPC1), Fbxo31 (MIOMAC_R07636, A0A7K5JPH2), Klhl36 (MIOMAC_R09259, A0A7K5JPL4), Rnf166 (MIOMAC_R07650, A0A7K5JPT0), Fbxo25 (MIOMAC_R12861, A0A7K5JPZ4), Siah3 (MIOMAC_R06378, A0A7K5JQ40), Tiparp (MIOMAC_R10761, A0A7K5JQD5), Cul4a (MIOMAC_R00456, A0A7K5JQL5), Sh3rf3 (MIOMAC_R10637, A0A7K5JQQ4), Rnf146 (MIOMAC_R00778, A0A7K5JQQ6), Mib1 (MIOMAC_R06154, A0A7K5JR04), Sh3rf1 (MIOMAC_R09893, A0A7K5JRJ9), Znrf3 (MIOMAC_R11906, A0A7K5JRR7), Mkrn1_0 (MIOMAC_R05079, A0A7K5JSA0), March4 (MIOMAC_R02492, A0A7K5JSD3), Wsb1 (MIOMAC_R09133, A0A7K5JSH5), Cblb (MIOMAC_R03771, A0A7K5JSU4), Rnf138 (MIOMAC_R07086, A0A7K5JTY5), Ube4b (MIOMAC_R11809, A0A7K5JUI0), Klhl15 (MIOMAC_R11288, A0A7K5JVP5), Hectd1 (MIOMAC_R08200, A0A7K5JVS9), Siah1 (MIOMAC_R10991, A0A7K5JW37), Spsb3 (MIOMAC_R04558, A0A7K5JXP0), Kctd21 (MIOMAC_R03162, A0A7K5JXQ8), Socs5 (MIOMAC_R00856, A0A7K5JYJ8), Anapc16 (MIOMAC_R02173, A0A7K5JYQ4), Asb2 (MIOMAC_R09192, A0A7K5JZ26), Wsb2 (MIOMAC_R14213, A0A7K5JZZ4), Asb5 (MIOMAC_R09703, A0A7K5K000), Klhl25 (MIOMAC_R12833, A0A7K5K0V6), Cish (MIOMAC_R07747, A0A7K5K141), Rnf114 (MIOMAC_R14143, A0A7K5K1C1), Rnf152 (MIOMAC_R08560, A0A7K5K1D0), Dtx2 (MIOMAC_R13945, A0A7K5K1D7), Asb7 (MIOMAC_R00837, A0A7K5K1J0), Crbn (MIOMAC_R14726, A0A7K5K1Y9), Dtx3l (MIOMAC_R13929, A0A7K5K2B2), Socs4 (MIOMAC_R00912, A0A7K5K3B4), Rnf185 (MIOMAC_R07588, A0A7K5K3I9), Smurf1 (MIOMAC_R00496, A0A7K5K3N3), Hecw1 (MIOMAC_R08485, A0A7K5K3Q4), Mylip (MIOMAC_R01008, A0A7K5K3T5), Asb11 (MIOMAC_R12844, A0A7K5K3Y6), Klhl22 (MIOMAC_R07602, A0A7K5K3Z3), Socs6 (MIOMAC_R13221, A0A7K5K553), March11 (MIOMAC_R14475, A0A7K5K557), Ltn1_1 (MIOMAC_R08240, A0A7K5K5A3), Mib2 (MIOMAC_R00714, A0A7K5K5B0), Ltn1_0 (MIOMAC_R08239, A0A7K5K5C6), Cbll1 (MIOMAC_R06864, A0A7K5K5R8), Asb9 (MIOMAC_R12837, A0A7K5K616), Asb12 (MIOMAC_R08319, A0A7K5K7C7), Rnf182_0 (MIOMAC_R05773, A0A7K5K7J9), Rnf20 (MIOMAC_R02796, A0A7K5K9A8), Asb1 (MIOMAC_R11508, A0A7K5K9E3), Spsb1 (MIOMAC_R04191, A0A7K5K9N7), Rnf43 (MIOMAC_R09527, A0A7K5KA19), Traf6 (MIOMAC_R10038, A0A7K5KAE7), Asb14 (MIOMAC_R06898, A0A7K5KB28), Uba6 (MIOMAC_R01035, A0A7K5KBC5), Uhrf2 (MIOMAC_R04205, A0A7K5KBT4), Ddb1 (MIOMAC_R00639, A0A7K5KBV9), Cul4b (MIOMAC_R04147, A0A7K5KCV2), Prpf19 (MIOMAC_R00637, A0A7K5KCX5), Asb3 (MIOMAC_R10240, A0A7K5KD42), Rad18 (MIOMAC_R12869, A0A7K5KEA2), Uhrf1 (MIOMAC_R05600, A0A7K5KEB7), Ube4a (MIOMAC_R11083, A0A7K5KEF1), Klhl21 (MIOMAC_R01157, A0A7K5KEF4), Nedd4l (MIOMAC_R04110, A0A7K5KEM4), Ifi35_1 (MIOMAC_R15337, A0A7K5KFR8), Asb16 (MIOMAC_R14998, A0A7K5KFT3), Fbxo45 (MIOMAC_R10627, A0A7K5KGM5), Spop (MIOMAC_R10023, A0A7K5KGY6), Cul1 (MIOMAC_R11778, A0A7K5KHZ7), Socs7 (MIOMAC_R05761, A0A7K5KI28), Klhl17 (MIOMAC_R08777, A0A7K5KJ94), Asb10 (MIOMAC_R09689, A0A7K5KJP6), Asb13 (MIOMAC_R00862, A0A7K5KJU8), Dtx4 (MIOMAC_R05446, A0A7K5KKE9), Cbl (MIOMAC_R14537, A0A7K5KKF6), Socs3 (MIOMAC_R00949, A0A7K5KKG7), Neurl2 (MIOMAC_R11481, A0A7K5KKK8), Klhl3 (MIOMAC_R08814, A0A7K5KKQ3), Uba1_1 (MIOMAC_R14935, A0A7K5KL15), Rnf182_1 (MIOMAC_R01277, A0A7K5KLD8), Asb8 (MIOMAC_R02994, A0A7K5KMS0), Siah2 (MIOMAC_R01449, A0A7K5KN08)

Pathway: protein ubiquitination (protein modification) in Mionectes macconnelli.
